A KEGG organism pathway
Organism: Sulfidibacter corallicola (Prokaryotes > Bacteria > Acidobacteriota > Sulfidibacter)
The steps and any description are KEGG's general ones. This genome's genes are matched to them by orthology.

Reaction sequence 1:
(1) UDP-glucose => UDP-glucuronate. UDP-glucose + H2O + 2 NAD+ <=> UDP-glucuronate + 2 NADH + 2 H+ (R00286, EC 1.1.1.22). Catalysed by UDPglucose 6-dehydrogenase: J3U87_13570, J3U87_15520.
(2) UDP-glucuronate <=> UDP-D-galacturonate (R01385, EC 5.1.3.6). Catalysed by UDP-glucuronate 4-epimerase: J3U87_16025.

This pathway is Ascorbate and aldarate metabolism - Sulfidibacter corallicola.
KEGG pathway scor00053
Class: Metabolism > Carbohydrate metabolism

Modules complete in this genome:
  UDP-GlcA/GalA biosynthesis, UDP-Glc => UDP-GlcA => UDP-GalA (M00999)
